A KEGG organism pathway
Organism: Pantoea alhagi (Prokaryotes > Bacteria > Enterobacteria > Pantoea)
The steps and any description are KEGG's general ones. This genome's genes are matched to them by orthology.

[Reaction sequence 1]
Step 1: UDP-glucose => UDP-glucuronate. UDP-glucose + H2O + 2 NAD+ <=> UDP-glucuronate + 2 NADH + 2 H+ (R00286, EC 1.1.1.22). Catalysed by UDPglucose 6-dehydrogenase: B1H58_16725.
Step 2: UDP-glucuronate <=> UDP-D-galacturonate (R01385, EC 5.1.3.6). Catalysed by UDP-glucuronate 4-epimerase: B1H58_16730.

[Further reactions]
Ascorbate => L-Ascorbate 6-phosphate. Protein N(pi)-phospho-L-histidine + Ascorbate <=> Protein histidine + L-Ascorbate 6-phosphate (R07671, EC 2.7.1.194). Catalysed by ascorbate PTS system EIIA or EIIAB component: B1H58_13575; ascorbate PTS system EIIB component: B1H58_13580; ascorbate PTS system EIIC component: B1H58_13585.
L-Ribulose 5-phosphate <=> D-Xylulose 5-phosphate (R05850, EC 5.1.3.4). Catalysed by L-ribulose-5-phosphate 4-epimerase: B1H58_16960.
D-Glucarate <=> 5-Dehydro-4-deoxy-D-glucarate. D-Glucarate <=> 5-Dehydro-4-deoxy-D-glucarate + H2O (R02752, EC 4.2.1.40). Catalysed by glucarate dehydratase: B1H58_11465.
5-Dehydro-4-deoxy-D-glucarate <=> 2-Hydroxy-3-oxopropanoate + Pyruvate. 5-Dehydro-4-deoxy-D-glucarate <=> Pyruvate + 2-Hydroxy-3-oxopropanoate (R02754, EC 4.1.2.20). Catalysed by 2-dehydro-3-deoxyglucarate aldolase: B1H58_11470.
2-Hydroxy-3-oxopropanoate + Pyruvate <=> 2-Dehydro-3-deoxy-D-glucarate (R03277, EC 4.1.2.20). Catalysed by 2-dehydro-3-deoxyglucarate aldolase: B1H58_11470.
D-Glucarate <=> 2-Dehydro-3-deoxy-D-glucarate. D-Glucarate <=> 2-Dehydro-3-deoxy-D-glucarate + H2O (R08056, EC 4.2.1.40). Catalysed by glucarate dehydratase: B1H58_11465.
D-Galactarate <=> 5-Dehydro-4-deoxy-D-glucarate. D-Galactarate <=> 5-Dehydro-4-deoxy-D-glucarate + H2O (R05608, EC 4.2.1.42). Catalysed by galactarate dehydratase: B1H58_11450.
3-Dehydro-L-gulonate => 3-Dehydro-L-gulonate 6-phosphate. 3-Dehydro-L-gulonate + ATP <=> 3-Dehydro-L-gulonate 6-phosphate + ADP (R07127, EC 2.7.1.53). Catalysed by L-xylulokinase: B1H58_04260.

The pathway described above: Ascorbate and aldarate metabolism - Pantoea alhagi
KEGG pathway palh00053
Class: Metabolism > Carbohydrate metabolism

[Modules complete in this genome]
UDP-GlcA/GalA biosynthesis, UDP-Glc => UDP-GlcA => UDP-GalA (M00999)
